Klebsiella pneumoniae AR_0097
=============================

Carbohydrate-active enzymes of this genome, by CAZy family (locus or protein name [GenBank protein]).
Taxonomy ID: 573
Lineage: cellular organisms; Bacteria; Pseudomonadati; Pseudomonadota; Gammaproteobacteria; Enterobacterales; Enterobacteriaceae; Klebsiella; complex; Klebsiella pneumoniae
Glycoside Hydrolases (GH) in 69 proteins; GlycosylTransferases (GT) in 42 proteins; Polysaccharide Lyases (PL) in 1 proteins; Carbohydrate Esterases (CE) in 5 proteins; Carbohydrate-Binding Modules (CBM) in 13 proteins

GH1
  AM476_18740 [AXZ20040.1]
  AM476_23505 [AXZ20893.1]
  AM476_15850 [AXZ19516.1]
  AM476_20315 [AXZ20327.1]
  AM476_17255 [AXZ19775.1]
  AM476_02940 [AXZ17198.1]
  AM476_16270 [AXZ19594.1]
  AM476_17345 [AXZ19792.1]
GH2
  AM476_25410 [AXZ21244.1]
  AM476_00680 [AXZ16779.1]
GH3
  AM476_20350 [AXZ20333.1]
  AM476_28405 [AXZ21802.1]
GH4
  AM476_26985 [AXZ21535.1]
  AM476_11810 [AXZ18767.1]
  AM476_24995 [AXZ21166.1]
  AM476_08850 [AXZ22018.1]
  AM476_09610 [AXZ18384.1]
  AM476_12190 [AXZ18839.1]
  AM476_27450 [AXZ21622.1]
GH5+CBM35
  AM476_17250 [AXZ19774.1]
GH8
  AM476_12880 [AXZ18965.1]
  AM476_12920 [AXZ18972.1]
GH13
  AM476_08840 (TreC) [AXZ18239.1]
  AM476_24170 [AXZ21019.1]
  AM476_21145 [AXZ20470.1]
  AM476_12610 [AXZ18917.1]
GH18
  AM476_27625 [AXZ21656.1]
GH19
  AM476_19370 [AXZ20148.1]
  AM476_18675 [AXZ20027.1]
GH23
  AM476_09930 [AXZ18444.1]
  AM476_15510 [AXZ19451.1]
  AM476_18165 [AXZ19933.1]
  AM476_21780 [AXZ20583.1]
  AM476_07660 [AXZ22006.1]
GH23+CBM50+CBM50
  AM476_06460 [AXZ17823.1]
GH24
  AM476_28070 [AXZ22162.1]
GH31
  AM476_02915 [AXZ17193.1]
  AM476_12180 [AXZ18837.1]
GH32
  AM476_04870 [AXZ17536.1]
  AM476_16210 [AXZ22070.1]
GH33
  AM476_25295 [AXZ21223.1]
GH36
  AM476_11210 [AXZ18661.1]
GH37
  AM476_12990 [AXZ18985.1]
  AM476_21790 [AXZ20585.1]
GH39
  AM476_20690 [AXZ20392.1]
GH42
  AM476_05320 [AXZ17617.1]
  AM476_09040 [AXZ18278.1]
GH43
  AM476_07045 [AXZ17922.1]
GH43+CBM91
  AM476_08350 [AXZ18154.1]
  AM476_15385 [AXZ19431.1]
GH53
  AM476_05325 [AXZ17618.1]
GH77
  AM476_13430 [AXZ19069.1]
GH78
  AM476_23900 [AXZ20969.1]
GH91
  AM476_11190 [AXZ18657.1]
GH102
  AM476_16635 [AXZ19663.1]
GH103
  AM476_17430 [AXZ19809.1]
GH105
  AM476_21315 [AXZ20499.1]
GH108
  AM476_26000 [AXZ21355.1]
GH186
  AM476_28625 [AXZ21844.1]
  AM476_23595 [AXZ20911.1]
GHnc
  AM476_12620 [AXZ18918.1]
  AM476_00315 [AXZ16721.1]
  AM476_24640 [AXZ21100.1]
  AM476_28450 [AXZ21811.1]
GT2
  AM476_12405 [AXZ18878.1]
  AM476_28620 [AXZ21843.1]
  AM476_12910 [AXZ18971.1]
  AM476_12860 (BcsA) [AXZ18961.1]
  AM476_13110 [AXZ19007.1]
  AM476_09555 (PgaC) [AXZ18374.1]
  AM476_12415 [AXZ18880.1]
  AM476_12480 [AXZ18891.1]
GT4
  AM476_20705 [AXZ20395.1]
  AM476_20685 [AXZ20391.1]
  AM476_20780 [AXZ20408.1]
  AM476_12420 [AXZ18881.1]
  AM476_20785 [AXZ20409.1]
  AM476_20670 [AXZ20389.1]
  AM476_20680 [AXZ20390.1]
  AM476_12425 [AXZ18882.1]
  AM476_20665 [AXZ20388.1]
GT4+GT4
  AM476_20775 [AXZ20407.1]
GT5
  AM476_13375 [AXZ19058.1]
GT9
  AM476_12455 [AXZ18886.1]
  AM476_27725 [AXZ21676.1]
  AM476_12430 (RfaQ) [AXZ18883.1]
  AM476_12460 [AXZ18887.1]
  AM476_12440 (fragment) [AXZ22044.1]
GT19
  AM476_06620 [AXZ17844.1]
GT20
  AM476_21300 [AXZ20496.1]
GT26
  AM476_10705 [AXZ18571.1]
GT28
  AM476_07145 (MurG) [AXZ17941.1]
GT30
  AM476_12410 [AXZ18879.1]
GT35
  AM476_13380 [AXZ19059.1]
  AM476_13425 [AXZ19068.1]
GT51
  AM476_18335 [AXZ19965.1]
  AM476_06780 [AXZ17873.1]
  AM476_14345 [AXZ19236.1]
  AM476_13525 [AXZ19086.1]
GT56
  AM476_10715 [AXZ18573.1]
GT73
  AM476_12450 [AXZ18885.1]
GT83
  AM476_13125 [AXZ19010.1]
GT119
  AM476_07150 [AXZ17942.1]
  AM476_03890 [AXZ17358.1]
GT120
  AM476_10710 [AXZ18572.1]
GT121
  AM476_12445 [AXZ22045.1]
PL22
  AM476_16185 [AXZ19578.1]
CE4
  AM476_24430 (PuuE) [AXZ21068.1]
CE4+GH153
  AM476_09550 [AXZ22021.1]
CE8
  AM476_03255 [AXZ17259.1]
CE9
  AM476_03720 [AXZ17334.1]
CE11
  AM476_07115 [AXZ17935.1]
CBM34+GH13
  AM476_05810 [AXZ17709.1]
CBM41+CBM48+GH13
  AM476_06800 (PulA) [AXZ17876.1]
CBM48+GH13
  AM476_13360 [AXZ19055.1]
  AM476_13365 [AXZ19056.1]
CBM50
  AM476_21405 [AXZ20517.1]
  AM476_17055 [AXZ19738.1]
  AM476_15925 [AXZ19531.1]
  AM476_24785 [AXZ21127.1]